A KEGG organism pathway
Organism: Streptomyces cinnabarinus (Prokaryotes > Bacteria > Actinomycetota > Streptomyces)
Derived from the reference map by orthology, which does not show that the pathway is active here.

Reaction sequence 1:
1. L-Glutamate => N-Acetyl-L-glutamate. Acetyl-CoA + L-Glutamate <=> CoA + N-Acetyl-L-glutamate (R00259, EC 2.3.1.1). Catalysed by amino-acid N-acetyltransferase: STRCI_004567; glutamate N-acetyltransferase / amino-acid N-acetyltransferase: argJ (STRCI_001643); N-acetylglutamate synthase: STRCI_005314.
2. N-Acetyl-L-glutamate => N-Acetyl-L-glutamate 5-phosphate. ATP + N-Acetyl-L-glutamate <=> ADP + N-Acetyl-L-glutamate 5-phosphate (R02649, EC 2.7.2.8). Catalysed by acetylglutamate kinase: argB (STRCI_001642), argB (STRCI_003026).
3. N-Acetyl-L-glutamate 5-phosphate => N-Acetyl-L-glutamate 5-semialdehyde. N-Acetyl-L-glutamate 5-semialdehyde + Orthophosphate + NADP+ <=> N-Acetyl-L-glutamate 5-phosphate + NADPH + H+ (R03443, EC 1.2.1.38). Catalysed by N-acetyl-gamma-glutamyl-phosphate reductase: argC (STRCI_001644), STRCI_002995.
4. N-Acetyl-L-glutamate 5-semialdehyde => N-Acetylornithine. N-Acetylornithine + 2-Oxoglutarate <=> N-Acetyl-L-glutamate 5-semialdehyde + L-Glutamate (R02283, EC 2.6.1.11). Catalysed by acetylornithine/N-succinyldiaminopimelate aminotransferase: STRCI_001641.
5. N-Acetylornithine => L-Ornithine. N-Acetylornithine + H2O <=> Acetate + L-Ornithine (R00669, EC 3.5.1.16). Catalysed by acetylornithine deacetylase: STRCI_004650. Alternatively: N-Acetylornithine + L-Glutamate <=> L-Ornithine + N-Acetyl-L-glutamate (R02282, EC 2.3.1.35). Catalysed by glutamate N-acetyltransferase / amino-acid N-acetyltransferase: argJ.

Reaction sequence 2:
1. Ammonia => L-Glutamine. ATP + L-Glutamate + Ammonia <=> ADP + Orthophosphate + L-Glutamine (R00253, EC 6.3.1.2). Catalysed by glutamine synthetase: STRCI_001683, glnA (STRCI_002420), STRCI_002434, glnA (STRCI_002471), STRCI_003008, STRCI_006919.
2. L-Glutamine => Carbamoyl phosphate. 2 ATP + L-Glutamine + HCO3- + H2O <=> 2 ADP + Orthophosphate + L-Glutamate + Carbamoyl phosphate (R00575, EC 6.3.5.5). Catalysed by carbamoyl-phosphate synthase large subunit: carB (STRCI_001529); carbamoyl-phosphate synthase small subunit: carA (STRCI_001530).
3. Carbamoyl phosphate => L-Citrulline. Carbamoyl phosphate + L-Ornithine <=> Orthophosphate + L-Citrulline (R01398, EC 2.1.3.3). Catalysed by ornithine carbamoyltransferase: argF (STRCI_006141).
4. L-Citrulline => N-(L-Arginino)succinate. ATP + L-Citrulline + L-Aspartate <=> AMP + Diphosphate + N-(L-Arginino)succinate (R01954, EC 6.3.4.5). Catalysed by argininosuccinate synthase: STRCI_001633, argG (STRCI_007600).
5. N-(L-Arginino)succinate => L-Arginine. N-(L-Arginino)succinate <=> Fumarate + L-Arginine (R01086, EC 4.3.2.1). Catalysed by argininosuccinate lyase: argH (STRCI_001632).
6. L-Arginine => CO2 + Ammonia. L-Arginine + 2 H2O <=> L-Ornithine + CO2 + 2 Ammonia (R13308, EC 3.5.3.27). Catalysed by arginine dihydrolase: STRCI_001148.

Further reactions:
N-Acetyl-L-citrulline => L-Citrulline. N-Acetyl-L-citrulline + H2O <=> Acetate + L-Citrulline (R09107, EC 3.5.1.16). Catalysed by acetylornithine deacetylase: STRCI_004650.
L-Arginine => L-Ornithine + Urea. L-Arginine + H2O <=> L-Ornithine + Urea (R00551, EC 3.5.3.1). Catalysed by arginase: STRCI_005508.
L-Glutamate <=> Ammonia. L-Glutamate + NAD+ + H2O <=> 2-Oxoglutarate + Ammonia + NADH + H+ (R00243, EC 1.4.1.2, 1.4.1.3). Catalysed by glutamate dehydrogenase (NAD(P)+): STRCI_006898; glutamate dehydrogenase: STRCI_003348.
L-Glutamate <=> Ammonia. L-Glutamate + NADP+ + H2O <=> 2-Oxoglutarate + Ammonia + NADPH + H+ (R00248, EC 1.4.1.3). Catalysed by glutamate dehydrogenase (NAD(P)+): STRCI_006898.
L-Arginine <=> L-Citrulline. L-Arginine + H2O <=> L-Citrulline + Ammonia (R00552, EC 3.5.3.6). Catalysed by arginine deiminase: STRCI_006140.
L-Glutamine => Ammonia. L-Glutamine + H2O <=> L-Glutamate + Ammonia (R00256, EC 3.5.1.2, 6.3.5.5). Catalysed by glutaminase: STRCI_000614; carbamoyl-phosphate synthase large subunit: carB; carbamoyl-phosphate synthase small subunit: carA; phosphoribosylformylglycinamidine synthase subunit PurQ / glutaminase: purQ (STRCI_003959).
Urea => Ammonia + HCO3-. Urea + 2 H2O <=> HCO3- + 2 Ammonia (R13420, EC 3.5.1.5). Catalysed by urease subunit alpha: STRCI_001157, STRCI_005705; urease subunit beta: STRCI_001158; urease subunit gamma: STRCI_001159; urease subunit gamma/beta: ureA (STRCI_005704).
2-Oxoglutarate => L-Glutamate. L-Alanine + 2-Oxoglutarate <=> Pyruvate + L-Glutamate (R00258, EC 2.6.1.2). Catalysed by alanine-synthesizing transaminase: STRCI_005168, STRCI_006482.
2-Oxoglutarate => L-Glutamate. L-Aspartate + 2-Oxoglutarate <=> Oxaloacetate + L-Glutamate (R00355, EC 2.6.1.1). Catalysed by aspartate aminotransferase: STRCI_004823.

Compounds on the reference map, across all species:
CO2; Ammonia; L-Glutamate; 2-Oxoglutarate; L-Aspartate; L-Arginine; L-Glutamine; L-Ornithine; Urea; Fumarate; Carbamoyl phosphate; L-Citrulline; N-Acetylornithine; N-Acetyl-L-glutamate; Urea-1-carboxylate; N-Acetyl-L-glutamate 5-semialdehyde; N-(L-Arginino)succinate; N-Acetyl-L-glutamate 5-phosphate; N-Acetyl-L-citrulline; LysW-L-glutamate; LysW-L-glutamyl 5-phosphate; LysW-L-glutamate 5-semialdehyde; LysW-L-ornithine

Name of this pathway: Arginine biosynthesis - Streptomyces cinnabarinus
KEGG pathway scir00220
Class: Metabolism > Amino acid metabolism

Modules complete in this genome:
Ornithine biosynthesis, glutamate => ornithine (M00028)
Arginine biosynthesis, ornithine => arginine (M00844)
Ornithine-ammonia cycle (M00978)

Related pathways:
Citrate cycle (TCA cycle); Pyrimidine metabolism; Alanine, aspartate and glutamate metabolism; Arginine and proline metabolism; D-Amino acid metabolism; Nitrogen metabolism
